Inositol phosphate metabolism - Acinetobacter tibetensis
KEGG pathway atz00562
Organism: Acinetobacter tibetensis (Prokaryotes > Bacteria > other Gammaproteobacteria > Acinetobacter)
Genes are placed on KEGG's reference pathway by orthology. The organism may not use every step.
Class: Metabolism > Carbohydrate metabolism

Reactions:
* 1D-myo-Inositol 3-phosphate => myo-Inositol. 1D-myo-Inositol 3-phosphate + H2O <=> myo-Inositol + Orthophosphate (R01187, EC 3.1.3.25). Catalysed by myo-inositol-1(or 4)-monophosphatase: M5E07_01575.
* Inositol 1-phosphate => myo-Inositol. Inositol 1-phosphate + H2O <=> myo-Inositol + Orthophosphate (R01185, EC 3.1.3.25). Catalysed by myo-inositol-1(or 4)-monophosphatase: M5E07_01575.
* 3-Oxopropanoate => Acetyl-CoA. 3-Oxopropanoate + CoA + NAD+ <=> Acetyl-CoA + CO2 + NADH + H+ (R00705, EC 1.2.1.18, 1.2.1.27). Catalysed by malonate-semialdehyde dehydrogenase (acetylating) / methylmalonate-semialdehyde dehydrogenase: M5E07_00890.
* 3-Oxopropanoate => Acetyl-CoA. 3-Oxopropanoate + CoA + NADP+ <=> Acetyl-CoA + CO2 + NADPH + H+ (R00706, EC 1.2.1.18). Catalysed by malonate-semialdehyde dehydrogenase (acetylating) / methylmalonate-semialdehyde dehydrogenase: M5E07_00890.
* Glycerone phosphate => D-Glyceraldehyde 3-phosphate. D-Glyceraldehyde 3-phosphate <=> Glycerone phosphate (R01015, EC 5.3.1.1). Catalysed by triosephosphate isomerase (TIM): tpiA (M5E07_14610).
* myo-Inositol 4-phosphate => myo-Inositol. myo-Inositol 4-phosphate + H2O <=> myo-Inositol + Orthophosphate (R01186, EC 3.1.3.25). Catalysed by myo-inositol-1(or 4)-monophosphatase: M5E07_01575.
